Lipoprotein biosynthesis (N-acyl transfer) in Achromobacter kerstersii

Class: Protein modification. Proteins placed by automatic annotation (unreviewed entries).

Member: apolipoprotein N-acyltransferase (EC 2.3.1.269). Genes: lnt (LMG3441_05088, A0A6S7C113)
  N-terminal S-1,2-diacyl-sn-glyceryl-L-cysteinyl-[lipoprotein] + a glycerophospholipid = N-acyl-S-1,2-diacyl-sn-glyceryl-L-cysteinyl-[lipoprotein] + a 2-acyl-sn-glycero-3-phospholipid + H(+) [RHEA:48228]
